MapMan bin: Cytoskeleton organisation > microtubular network > Kinesin microtubule-based motor protein activities > motor protein (Kinesin-1)
Species: Cenchrus purpureus
Database: MapMan bin assignment (PLAZA 5.0)
Identifier: 20.1.3.1
Parent bin: Cytoskeleton organisation > microtubular network > Kinesin microtubule-based motor protein activities

Genes assigned to this bin (2):
- GWHGAORA013456
- GWHGAORA035621
